Coenzyme metabolism > iron-sulfur cluster assembly machinery > cytosolic CIA system > assembly phase > electron donor complex
Lotus japonicus, MapMan bin assignment (PLAZA 5.0)

Identifier: 7.11.3.1.1
Parent bin: Coenzyme metabolism > iron-sulfur cluster assembly machinery > cytosolic CIA system > assembly phase
Child terms with annotated genes: Coenzyme metabolism > iron-sulfur cluster assembly machinery > cytosolic CIA system > assembly phase > electron donor complex > component DRE2 (2); Coenzyme metabolism > iron-sulfur cluster assembly machinery > cytosolic CIA system > assembly phase > electron donor complex > component TAH18 (3)

Coenzyme metabolism > iron-sulfur cluster assembly machinery > cytosolic CIA system > assembly phase > electron donor complex > component DRE2 (2):
Lj1g0005490, Lj3g0003654

Coenzyme metabolism > iron-sulfur cluster assembly machinery > cytosolic CIA system > assembly phase > electron donor complex > component TAH18 (3):
- Lj1g0012839
- Lj1g0028233
- Lj6g0008823
